Pathway: Pyrimidine metabolism - Macrococcus epidermidis
KEGG pathway mepi00240
Organism: Macrococcus epidermidis (Prokaryotes > Bacteria > Bacilli > Macrococcus)
Genes are placed on KEGG's reference pathway by orthology. The organism may not use every step.
Only part of this genome's gene assignments is listed here.
Class: Metabolism > Nucleotide metabolism

[Pyrimidine ribonucleotide biosynthesis, UMP => UDP/UTP,CDP/CTP (module M00052, complete in this genome)]
1. UMP <=> UDP. ATP + UMP <=> ADP + UDP (R00158, EC 2.7.4.22). Catalysed by uridylate kinase: KFV12_06030.
2. UDP <=> UTP. ATP + UDP <=> ADP + UTP (R00156, EC 2.7.4.6). Catalysed by nucleoside-diphosphate kinase: ndk (KFV12_07705).
3. UTP => CTP. ATP + UTP + Ammonia <=> ADP + Orthophosphate + CTP (R00571, EC 6.3.4.2). Catalysed by CTP synthase: KFV12_11835. Alternatively: ATP + UTP + L-Glutamine + H2O <=> ADP + Orthophosphate + CTP + L-Glutamate (R00573, EC 6.3.4.2). Catalysed by CTP synthase: KFV12_11835.
4. CTP <=> CDP. ATP + CDP <=> ADP + CTP (R00570, EC 2.7.4.6). Catalysed by nucleoside-diphosphate kinase: ndk.

[Deoxyribonucleotide biosynthesis, ADP/GDP/CDP/UDP => dATP/dGTP/dCTP/dUTP (module M00053, complete in this genome)]
1. ADP => dADP. dADP + Thioredoxin disulfide + H2O <=> Thioredoxin + ADP (R02017, EC 1.17.4.1). Catalysed by ribonucleoside-diphosphate reductase alpha chain: nrdE (KFV12_03790); ribonucleoside-diphosphate reductase beta chain: nrdF (KFV12_03795).
2. dADP => dATP. ATP + dADP <=> ADP + dATP (R01137, EC 2.7.4.6). Catalysed by nucleoside-diphosphate kinase: ndk.
3. New starting compound: GDP => dGDP. dGDP + Thioredoxin disulfide + H2O <=> GDP + Thioredoxin (R02019, EC 1.17.4.1). Catalysed by ribonucleoside-diphosphate reductase alpha chain: nrdE; ribonucleoside-diphosphate reductase beta chain: nrdF.
4. dGDP => dGTP. ATP + dGDP <=> ADP + dGTP (R01857, EC 2.7.4.6). Catalysed by nucleoside-diphosphate kinase: ndk.
5. New starting compound: CDP => dCDP. dCDP + Thioredoxin disulfide + H2O <=> Thioredoxin + CDP (R02024, EC 1.17.4.1). Catalysed by ribonucleoside-diphosphate reductase alpha chain: nrdE; ribonucleoside-diphosphate reductase beta chain: nrdF.
6. dCDP <=> dCTP. ATP + dCDP <=> ADP + dCTP (R02326, EC 2.7.4.6). Catalysed by nucleoside-diphosphate kinase: ndk.
7. New starting compound: UDP => dUDP. dUDP + Thioredoxin disulfide + H2O <=> Thioredoxin + UDP (R02018, EC 1.17.4.1). Catalysed by ribonucleoside-diphosphate reductase alpha chain: nrdE; ribonucleoside-diphosphate reductase beta chain: nrdF.
8. dUDP <=> dUTP. ATP + dUDP <=> ADP + dUTP (R02331, EC 2.7.4.6). Catalysed by nucleoside-diphosphate kinase: ndk.

[De novo pyrimidine biosynthesis, glutamine (+ PRPP) => UMP (module M00051, partly present)]
1. L-Glutamine => Carbamoyl phosphate. 2 ATP + L-Glutamine + HCO3- + H2O <=> 2 ADP + Orthophosphate + L-Glutamate + Carbamoyl phosphate (R00575, EC 6.3.5.5). Catalysed by carbamoyl-phosphate synthase large subunit: carB (KFV12_05415); carbamoyl-phosphate synthase small subunit: carA (KFV12_05410).
2. Carbamoyl phosphate => N-Carbamoyl-L-aspartate. Carbamoyl phosphate + L-Aspartate <=> Orthophosphate + N-Carbamoyl-L-aspartate (R01397, EC 2.1.3.2). Catalysed by aspartate carbamoyltransferase catalytic subunit: KFV12_05400.
3. N-Carbamoyl-L-aspartate <=> (S)-Dihydroorotate. (S)-Dihydroorotate + H2O <=> N-Carbamoyl-L-aspartate (R01993, EC 3.5.2.3). Catalysed by dihydroorotase: KFV12_05405.
4. (S)-Dihydroorotate <=> Orotate. (S)-Dihydroorotate + NAD+ <=> Orotate + H+ + NADH (R01869, EC 1.3.1.14). Catalysed by dihydroorotate dehydrogenase (NAD+) catalytic subunit: KFV12_05425.
5. Orotate + 5-Phospho-alpha-D-ribose 1-diphosphate <=> Orotidine 5'-phosphate. Orotidine 5'-phosphate + Diphosphate <=> Orotate + 5-Phospho-alpha-D-ribose 1-diphosphate (R01870, EC 2.4.2.10). Catalysed by orotate phosphoribosyltransferase: KFV12_05435.
6. Orotidine 5'-phosphate => UMP. Orotidine 5'-phosphate <=> UMP + CO2 (R00965, EC 4.1.1.23). Catalysed by orotidine-5'-phosphate decarboxylase: pyrF (KFV12_05430).

[Pyrimidine deoxyribonucleotide biosynthesis, UDP => dTTP (module M00938, partly present)]
1. UDP => dUDP. Reaction R02018 (nrdE, nrdF), as in step 7 of module M00053.
2. dUDP <=> dUTP. Reaction R02331 (ndk), as in step 8 of module M00053.
3. dUTP => dUMP. Reaction R02100.
4. dUMP => dTMP. dUMP + 5,10-Methylenetetrahydrofolate <=> Dihydrofolate + dTMP (R02101, EC 2.1.1.45). Catalysed by thymidylate synthase: KFV12_07380.
5. dTMP => dTDP. ATP + dTMP <=> ADP + dTDP (R02094, EC 2.7.4.9). Catalysed by dTMP kinase: KFV12_12990.
6. dTDP <=> dTTP. ATP + dTDP <=> ADP + dTTP (R02093, EC 2.7.4.6). Catalysed by nucleoside-diphosphate kinase: ndk.

[Further reactions]
  Uracil => UMP. UMP + Diphosphate <=> Uracil + 5-Phospho-alpha-D-ribose 1-diphosphate (R00966, EC 2.4.2.9). Catalysed by uracil phosphoribosyltransferase: upp (KFV12_11745); pyrimidine operon attenuation protein / uracil phosphoribosyltransferase: pyrR (KFV12_05390).
  Uridine => UMP. ATP + Uridine <=> ADP + UMP (R00964, EC 2.7.1.48). Catalysed by uridine kinase: udk (KFV12_08575).
  Uridine => UMP. UTP + Uridine <=> UDP + UMP (R00967). Catalysed by uridine kinase: udk.
  Uridine => UMP. GTP + Uridine <=> GDP + UMP (R00968, EC 2.7.1.48). Catalysed by uridine kinase: udk.
  Uridine => UMP. ITP + Uridine <=> IDP + UMP (R00970). Catalysed by uridine kinase: udk.
  Uridine <=> Uracil. Uridine + Orthophosphate <=> Uracil + alpha-D-Ribose 1-phosphate (R01876, EC 2.4.2.2). Catalysed by pyrimidine-nucleoside phosphorylase: KFV12_11915.
  Uridine => UMP. dGTP + Uridine <=> dGDP + UMP (R01880). Catalysed by uridine kinase: udk.
  Uridine => UMP. dTTP + Uridine <=> dTDP + UMP (R02097). Catalysed by uridine kinase: udk.
  Uridine => UMP. dCTP + Uridine <=> dCDP + UMP (R02327). Catalysed by uridine kinase: udk.
  Uridine => UMP. dUTP + Uridine <=> dUDP + UMP (R02332). Catalysed by uridine kinase: udk.
  dUMP => dUDP. ATP + dUMP <=> ADP + dUDP (R02098, EC 2.7.4.9). Catalysed by dTMP kinase: KFV12_12990.
  Deoxyuridine => dUMP. ATP + Deoxyuridine <=> ADP + dUMP (R02099, EC 2.7.1.21). Catalysed by thymidine kinase: KFV12_11785.
  Deoxyuridine <=> Uracil. Deoxyuridine + Orthophosphate <=> Uracil + 2-Deoxy-D-ribose 1-phosphate (R02484, EC 2.4.2.2). Catalysed by pyrimidine-nucleoside phosphorylase: KFV12_11915.
  Thymidine => dTMP. ATP + Thymidine <=> ADP + dTMP (R01567, EC 2.7.1.21). Catalysed by thymidine kinase: KFV12_11785.
  Thymidine <=> Thymine + 2-Deoxy-D-ribose 1-phosphate. Thymidine + Orthophosphate <=> Thymine + 2-Deoxy-D-ribose 1-phosphate (R01570, EC 2.4.2.2). Catalysed by pyrimidine-nucleoside phosphorylase: KFV12_11915.
  UTP => dUTP. UTP + Formate <=> dUTP + CO2 + H2O (R11635, EC 1.1.98.6). Catalysed by ribonucleoside-triphosphate reductase (formate): nrdD (KFV12_12250).
  Cytosine <=> Cytidine. Cytidine + Orthophosphate <=> Cytosine + alpha-D-Ribose 1-phosphate (R02296, EC 2.4.2.2). Catalysed by pyrimidine-nucleoside phosphorylase: KFV12_11915.
  Cytidine => CMP. ATP + Cytidine <=> ADP + CMP (R00513, EC 2.7.1.48). Catalysed by uridine kinase: udk.
  Cytidine => CMP. UTP + Cytidine <=> UDP + CMP (R00516). Catalysed by uridine kinase: udk.
  CMP <=> CDP. ATP + CMP <=> ADP + CDP (R00512, EC 2.7.4.25). Catalysed by CMP/dCMP kinase: KFV12_07755.
  dCMP => dUMP. dCMP + H2O <=> dUMP + Ammonia (R01663, EC 3.5.4.12). Catalysed by dCMP deaminase: KFV12_08500.
  Deoxycytidine => dCMP. ATP + Deoxycytidine <=> ADP + dCMP (R01666, EC 2.7.1.74). Catalysed by deoxyadenosine/deoxycytidine kinase: KFV12_12500.
  dCMP <=> dCDP. ATP + dCMP <=> ADP + dCDP (R01665, EC 2.7.4.25). Catalysed by CMP/dCMP kinase: KFV12_07755.
  2'-Deoxy-5-hydroxymethylcytidine-5'-diphosphate => 2'-Deoxy-5-hydroxymethylcytidine-5'-triphosphate. 2'-Deoxy-5-hydroxymethylcytidine-5'-diphosphate + ATP <=> 2'-Deoxy-5-hydroxymethylcytidine-5'-triphosphate + ADP (R00139, EC 2.7.4.6). Catalysed by nucleoside-diphosphate kinase: ndk.
  Deoxycytidine => Deoxyuridine. Deoxycytidine + H2O <=> Deoxyuridine + Ammonia (R02485, EC 3.5.4.5). Catalysed by cytidine deaminase: KFV12_00155, KFV12_00480, cdd (KFV12_08390).
  Cytidine => CMP. GTP + Cytidine <=> GDP + CMP (R00517, EC 2.7.1.48). Catalysed by uridine kinase: udk.
  Cytidine => CMP. dATP + Cytidine <=> dADP + CMP (R01548). Catalysed by uridine kinase: udk.
  Cytidine => Uridine. Cytidine + H2O <=> Uridine + Ammonia (R01878, EC 3.5.4.5). Catalysed by cytidine deaminase: KFV12_00155, KFV12_00480, cdd.
  Cytidine => CMP. dGTP + Cytidine <=> dGDP + CMP (R02091). Catalysed by uridine kinase: udk.
  Cytidine => CMP. dCTP + Cytidine <=> dCDP + CMP (R02371). Catalysed by uridine kinase: udk.
  Cytidine => CMP. dUTP + Cytidine <=> dUDP + CMP (R02372). Catalysed by uridine kinase: udk.
  CTP => dCTP. CTP + Formate <=> dCTP + CO2 + H2O (R11636, EC 1.1.98.6). Catalysed by ribonucleoside-triphosphate reductase (formate): nrdD.
  2',3'-Cyclic UMP => 3'-UMP. 2',3'-Cyclic UMP + H2O <=> 3'-UMP (R03538, EC 3.1.4.16). Catalysed by 2',3'-cyclic-nucleotide 2'-phosphodiesterase / 3'-nucleotidase: KFV12_10860; 2',3'-cyclic-nucleotide 2'-phosphodiesterase: KFV12_06215.
  3'-UMP => Uridine. 3'-UMP + H2O <=> Uridine + Orthophosphate (R01877, EC 3.1.3.6). Catalysed by 2',3'-cyclic-nucleotide 2'-phosphodiesterase / 3'-nucleotidase: KFV12_10860.
  2',3'-Cyclic CMP => 3'-CMP. 2',3'-Cyclic CMP + H2O <=> 3'-CMP (R03929, EC 3.1.4.16). Catalysed by 2',3'-cyclic-nucleotide 2'-phosphodiesterase / 3'-nucleotidase: KFV12_10860; 2',3'-cyclic-nucleotide 2'-phosphodiesterase: KFV12_06215.
  3'-CMP => Cytidine. 3'-CMP + H2O <=> Cytidine + Orthophosphate (R02370, EC 3.1.3.6). Catalysed by 2',3'-cyclic-nucleotide 2'-phosphodiesterase / 3'-nucleotidase: KFV12_10860.

[Modules complete in this genome]
  Pyrimidine ribonucleotide biosynthesis, UMP => UDP/UTP,CDP/CTP (M00052)
  Deoxyribonucleotide biosynthesis, ADP/GDP/CDP/UDP => dATP/dGTP/dCTP/dUTP (M00053)
